Organism: Streptosporangium sandarakinum. Proteins placed by automatic annotation (unreviewed entries).

Member: beta-ketoacyl-[acyl-carrier-protein] synthase III (EC 2.3.1.180). Genes: fabH (HDA43_005504, A0A852V063)
  malonyl-[ACP] + acetyl-CoA + H(+) = 3-oxobutanoyl-[ACP] + CO2 + CoA [RHEA:12080]
Member: beta-ketoacyl-[acyl-carrier-protein] synthase I (EC 2.3.1.41); beta-ketoacyl-[acyl-carrier-protein] synthase II (EC 2.3.1.179). Genes: HDA43_005502 (A0A852VAY4)
  a fatty acyl-[ACP] + malonyl-[ACP] + H(+) = a 3-oxoacyl-[ACP] + holo-[ACP] + CO2 [RHEA:22836]
  (9Z)-hexadecenoyl-[ACP] + malonyl-[ACP] + H(+) = 3-oxo-(11Z)-octadecenoyl-[ACP] + holo-[ACP] + CO2 [RHEA:55040]
Other members. Genes: acpP (HDA43_005503, A0A852V5A6)

Pathway: fatty acid biosynthesis (lipid metabolism) in Streptosporangium sandarakinum.
